MapMan bin: RNA biosynthesis > RNA polymerase II-dependent transcription > transcription elongation > TFIIs transcription elongation factor
Species: Actinidia chinensis
Database: MapMan bin assignment (PLAZA 5.0)
Identifier: 15.3.5.6
Parent bin: RNA biosynthesis > RNA polymerase II-dependent transcription > transcription elongation

Genes assigned to this bin (3):
- Actinidia13640
- Actinidia20794
- Actinidia31634
